Organism: Erysiphe neolycopersici. Proteins placed by automatic annotation (unreviewed entries).

Member: deoxyhypusine monooxygenase (EC 1.14.99.29). Genes: LIA1 (OnM2_051044, A0A420HSM1)
  [eIF5A protein]-deoxyhypusine + AH2 + O2 = [eIF5A protein]-hypusine + A + H2O [RHEA:14101]

Pathway: eIF5A hypusination (protein modification) in Erysiphe neolycopersici.
